Organism: Mucinivorans hirudinis. Proteins placed by automatic annotation (unreviewed entries).

Member: phosphatidylglycerol--prolipoprotein diacylglyceryl transferase (EC 2.5.1.145). Genes: lgt (BN938_1380, A0A060R812)
  L-cysteinyl-[prolipoprotein] + a 1,2-diacyl-sn-glycero-3-phospho-(1'-sn-glycerol) = an S-1,2-diacyl-sn-glyceryl-L-cysteinyl-[prolipoprotein] + sn-glycerol 1-phosphate + H(+) [RHEA:56712]

Pathway: lipoprotein biosynthesis (diacylglyceryl transfer) (protein modification) in Mucinivorans hirudinis.
